5-phospho-alpha-D-ribose 1-diphosphate biosynthesis in Novibacillus thermophilus

Class: Metabolic intermediate biosynthesis. Proteins placed by automatic annotation (unreviewed entries).

Sub-pathway: 5-phospho-alpha-D-ribose 1-diphosphate from D-ribose 5-phosphate (route I)
Step 1 of 1: ribose-phosphate diphosphokinase (EC 2.7.6.1). Genes: prs (B0W44_00270, A0A1U9K350), prs (B0W44_16140, A0A1U9KAM8)
  D-ribose 5-phosphate + ATP = 5-phospho-alpha-D-ribose 1-diphosphate + AMP + H(+) [RHEA:15609]

Not placed at a step:
Member: phosphopentomutase (EC 5.4.2.7). Genes: deoB (B0W44_13500, A0A1U9K9B7)
  2-deoxy-alpha-D-ribose 1-phosphate = 2-deoxy-D-ribose 5-phosphate [RHEA:27658]
  alpha-D-ribose 1-phosphate = D-ribose 5-phosphate [RHEA:18793]
